Organism: Marchantia polymorpha
Source: MapMan bin assignment (PLAZA 5.0)

Oxidase (1):
Mapoly0004s0050

MapMan bin: Nutrient uptake > sulfur assimilation > sulfite detoxification
Identifier: 25.2.2
Parent bin: Nutrient uptake > sulfur assimilation
Child terms with annotated genes: Nutrient uptake > sulfur assimilation > sulfite detoxification > sulfite oxidase (1)
